Hypericibacter-adhaerens (paromita98/RECONSTRUCTION-OF-GENOME-SCALE-METABOLIC-MODEL): adenine and adenosine salvage III
Organism: Hypericibacter adhaerens
20 reactions and 2 genes.

- H2O + H+ + Adenosine -> NH3 + Inosine in the cytosol. Adenosine aminohydrolase (EC 3.5.4.4), no gene assigned.
- Phosphate + Inosine <-> Ribose 1-phosphate + HYXN in the cytosol. inosine:phosphate alpha-D-ribosyltransferase (EC 2.4.2.1), no gene assigned.
- PRPP + HYXN -> PPi + H+ + IMP in the cytosol. IMP:diphosphate phospho-D-ribosyltransferase (EC 2.4.2.8), no gene assigned.
- Phosphate + Deoxyinosine <-> HYXN + deoxyribose-1-phosphate in the cytosol. Deoxyinosine:orthophosphate ribosyltransferase (EC 2.4.2.1), no gene assigned.
- Phosphate + Deoxyguanosine <-> Guanine + deoxyribose-1-phosphate in the cytosol. Deoxyguanosine:orthophosphate ribosyltransferase (EC 2.4.2.1), no gene assigned.
- PRPP + Guanine -> PPi + H+ + GMP in the cytosol. GMP:diphosphate 5-phospho-alpha-D-ribosyltransferase (EC 2.4.2.7), encoded by NZ_CP042582_1_1459428_1458922 or NZ_CP042582_1_596124_595678.
- Phosphate + Guanosine <-> Ribose 1-phosphate + Guanine in the cytosol. guanosine:phosphate alpha-D-ribosyltransferase (EC 2.4.2.1), no gene assigned.
- Phosphate + Adenosine <-> Adenine + Ribose 1-phosphate in the cytosol. Adenosine:phosphate alpha-D-ribosyltransferase (EC 2.4.2.1), no gene assigned.
- Adenine + PRPP -> PPi + H+ + AMP in the cytosol. AMP:diphosphate phospho-D-ribosyltransferase (EC 2.4.2.7), encoded by NZ_CP042582_1_1459428_1458922.
- Phosphate + Deoxyadenosine <-> Adenine + deoxyribose-1-phosphate in the cytosol. Deoxyadenosine:orthophosphate ribosyltransferase (EC 2.4.2.1), no gene assigned.
- Phosphate + Deoxyuridine <-> Uracil + deoxyribose-1-phosphate in the cytosol. deoxyuridine:orthophosphate 2-deoxy-D-ribosyltransferase (EC 2.4.2.1), no gene assigned.
- Phosphate + Nebularine <-> Ribose 1-phosphate + Purine in the cytosol. purine-nucleoside:phosphate ribosyltransferase (EC 2.4.2.1), no gene assigned.
- Phosphate + N-Ribosylnicotinamide -> H+ + Nicotinamide + Ribose 1-phosphate in the cytosol. N-Ribosylnicotinamide:orthophosphate ribosyltransferase (EC 2.4.2.1), no gene assigned.
- Phosphate + Nicotinate D-ribonucleoside -> H+ + Ribose 1-phosphate + Niacin in the cytosol. Nicotinate D-ribonucleoside:orthophosphate ribosyltransferase (EC 2.4.2.1), no gene assigned.
- Phosphate + Xanthosine -> Ribose 1-phosphate + XAN in the cytosol. Xanthosine:orthophosphate ribosyltransferase (EC 2.4.2.1), no gene assigned.
- PRPP + XAN -> PPi + H+ + XMP in the cytosol. XMP:pyrophosphate phosphoribosyltransferase (EC 2.4.2.22), encoded by NZ_CP042582_1_596124_595678.
- H2O + H+ + Deoxyadenosine -> NH3 + Deoxyinosine in the cytosol. Deoxyadenosine aminohydrolase (EC 3.5.4.4), no gene assigned.
- PRPP + Mercaptopurine <-> PPi + 6-Thioinosine 5'-monophosphate in the cytosol. 6-thioinosine 5'-monophosphate:diphosphate phospho-D-ribosyltransferase (EC 2.4.2.8), no gene assigned.
- PRPP + 6-Methylmercaptopurine -> PPi + 6-Methylthioinosine-5'-monophosphate in the cytosol. 6-methylthiopurine 5'-monophosphate ribonucleotide:diphosphate phospho-D-ribosyltransferase (EC 2.4.2.8), no gene assigned.
- PRPP + Thioguanine <-> PPi + 6-Thioguanosine monophosphate in the cytosol. 6-thioguanosine monophosphate:diphosphate phospho-D-ribosyltransferase (EC 2.4.2.8), no gene assigned.

Genes: NZ_CP042582_1_1459428_1458922, NZ_CP042582_1_596124_595678